Pathway: Nucleocytoplasmic transport - Eupeodes corollae
KEGG pathway ecoe03013
Organism: Eupeodes corollae (Eukaryotes > Animals > Insects > Diptera)
Genes are placed on KEGG's reference pathway by orthology. The organism may not use every step.
Class: Genetic Information Processing > Translation

[Genes]
  129944145: aladin [K14320]
  129949634: putative uncharacterized protein DDB_G0271606 [K14321]
  Gle1 (129939831): mRNA export factor Gle1 [K18723]
  Dbp80 (129946211): DEAD-box helicase Dbp80 [K18655; EC 5.6.2.7]
  Rae1 (129951460): protein Rae1 [K14298]
  Nup98-96 (129953699): nuclear pore complex protein Nup98-Nup96 [K14297]
  Nup214 (129949362): nuclear pore complex protein Nup214 [K14317]
  mbo (129947441): nuclear pore complex protein Nup88 [K14318]
  Nup358 (129938493): E3 SUMO-protein ligase RanBP2 [K12172; EC 2.3.2.-]
  RanGAP (129941895): ran GTPase-activating protein [K14319]
  lwr (129947400): SUMO-conjugating enzyme UBC9-B [K10577]
  Sumo (129947495): small ubiquitin-related modifier 3 [K12160]
  Nup160 (129947040): nuclear pore complex protein Nup160 homolog [K14303]
  Nup75 (129952305): nuclear pore complex protein Nup75 [K14304]
  Sec13 (129941893): protein SEC13 homolog [K14004]
  Nup107 (129940070): nuclear pore complex protein Nup107 [K14301]
  Nup133 (129940016): nuclear pore complex protein Nup133 [K14300]
  Nup44A (129949892): nucleoporin seh1 [K14299]
  Nup43 (129939039): nucleoporin Nup43 [K14305]
  Nup37 (129939865): nucleoporin Nup37 [K14302]
  Nup62 (129951658): nuclear pore glycoprotein p62 [K14306]
  Nup58 (129938945): nuclear pore complex protein Nup58 [K14307]
  Nup54 (129952054): probable nucleoporin Nup54 [K14308]
  Nup205 (129946093): nuclear pore complex protein Nup205 [K14310]
  Nup188 (129949485): nucleoporin Nup188 [K14311]
  Nup154 (129952921): nuclear pore complex protein Nup154 [K14312]
  129947498: nuclear pore complex protein Nup93-1-like [K14309]
  Nup35 (129946955): nucleoporin Nup35 [K14313]
  Ndc1 (129942260): nucleoporin Ndc1 [K14315]
  Gp210 (129950083): nuclear pore membrane glycoprotein 210 [K14314]
  Kr-h2 (129954070): Krueppel homolog 2 [K20724]
  Mgtor (129949016): nucleoprotein TPR isoform X1 [K09291]
  Nup50 (129947562): nuclear pore complex protein Nup50 [K14295]
  Nup153 (129944443): nuclear pore complex protein Nup153 isoform X1 [K14296]
  Pen (129940598): importin subunit alpha [K15043]
  Kap-alpha3 (129938759): importin subunit alpha-3 [K23583]
  Kap-alpha1 (129945599): importin subunit alpha-7 [K15042]
  Fs(2)Ket (129952902): importin subunit beta [K14293]
  Tnpo (129947067): transportin-1 [K18752]
  Tnpo-SR (129949336): transportin-3 [K15436]
  129944225: importin-4-like [K20221]
  Karybeta3 (129952739): importin-5 [K20222]
  msk (129944643): importin-7 [K20223]
  Ipo9 (129939671): importin-9 [K20224]
  Impbeta11 (129938754): importin-11 [K25201]
  cdm (129941105): importin-13 [K25202]
  Snup (129945689): snurportin-1 [K13151]
  129945945: deoxynucleotidyltransferase terminal-interacting protein 1 [K13151]
  emb (129949452): exportin-1 [K14290]
  Cse1 (129949444): exportin-2 [K18423]
  Ranbp21 (129938546): exportin-5 [K14289]
  ebo (129946736): exportin-6 [K25204]
  Ranbp16 (129944398): ran-binding protein 16 isoform X1 [K18460]
  Ran (129946901): GTP-binding nuclear protein Ran [K07936]
  eEF1alpha1 (129952907): elongation factor 1-alpha 1 [K03231]
  eEF1alpha2 (129953678): elongation factor 1-alpha 2 [K03231]
  Phax (129949736): phosphorylated adapter RNA export protein [K14291]
  Cbp80 (129940087): nuclear cap-binding protein subunit 1 [K12882]
  Cbp20 (129940550): nuclear cap-binding protein subunit 2 [K12883]
  Nmd3 (129940873): 60S ribosomal export protein NMD3 [K07562]
  tsu (129950131): RNA-binding protein 8A [K12876]
  mago (129950267): protein mago nashi [K12877]
  btz (129938694): protein CASC3 isoform X1 [K14323]
  129953249: eukaryotic initiation factor 4A-III [K13025; EC 5.6.2.7]
  Acn (129949585): apoptotic chromatin condensation inducer in the nucleus isoform X1 [K12875]
  Bin1 (129942022): histone deacetylase complex subunit SAP18 [K14324]
  RnpS1 (129939896): RNA-binding protein with serine-rich domain 1 [K14325]
  Pnn (129942309): pinin [K13114]
  Ref1 (129951311): THO complex subunit 4 [K12881]
  Upf1 (129944536): regulator of nonsense transcripts 1 homolog [K14326; EC 5.6.2.5, 5.6.2.3]
  Upf2 (129945698): regulator of nonsense transcripts 2 [K14327]
  sbr (129953760): nuclear RNA export factor 1 [K14284]
  Nxt1 (129939887): NTF2-related export protein [K14285]
  Hel25E (129951145): ATP-dependent RNA helicase WM6 [K12812; EC 5.6.2.7]
  Pym (129945534): partner of Y14 and mago [K14294]
  Hpr1 (129941672): THO complex subunit 1 [K12878]
  tho2 (129949189): THO complex subunit 2 [K12879]
  thoc5 (129941831): THO complex subunit 5 [K13174]
  thoc6 (129947941): THO complex subunit 6 [K13175]
  129941279: THO complex subunit 7 homolog [K13176]
  129951807: THO complex subunit 7 homolog [K13176]
  tex (129939577): THO complex subunit 3 [K12880]
